ADP-L-glycero-beta-D-manno-heptose biosynthesis in Phaeodactylibacter xiamenensis

Class: Nucleotide-sugar biosynthesis. Proteins placed by automatic annotation (unreviewed entries).

Sub-pathway: ADP-L-glycero-beta-D-manno-heptose from D-glycero-beta-D-manno-heptose 7-phosphate
Step 4 of 4: ADP-glyceromanno-heptose 6-epimerase (EC 5.1.3.20). Genes: hldD (IX84_23975, A0A098S1D7)
  ADP-D-glycero-beta-D-manno-heptose = ADP-L-glycero-beta-D-manno-heptose [RHEA:17577]
